Organism: Malonomonas rubra DSM 5091. Proteins placed by automatic annotation (unreviewed entries).

Sub-pathway: sn-glycerol 3-phosphate from glycerol
Step 1 of 1: glycerol kinase (EC 2.7.1.30). Genes: glpK (SAMN02745165_02001, A0A1M6I3X4), glpK (SAMN02745165_03289, A0A1M6MHQ7)
  glycerol + ATP = sn-glycerol 3-phosphate + ADP + H(+) [RHEA:21644]

Pathway: glycerol degradation via glycerol kinase pathway (polyol metabolism) in Malonomonas rubra DSM 5091.
